# Ccnb1
Organism: Mus musculus (translated from human by orthology)
Modification: phosphorylation
Protein name: G2/mitotic-specific cyclin-B1

Substrates and sites (the sources may list a subunit or partner of the modifying enzyme):
1. Abi1: Ser216 [SIGNOR; PMID 21900237]
2. Akap12: Thr751 [PhosphoSite, REACH, SIGNOR, Sparser; PMID 23063527, 23787043, 24239028, 30414309]
3. Ambra1: Thr1239 [SIGNOR; PMID 37584777]; Ser1252 [SIGNOR; PMID 37584777]
4. Amph: Ser272 [HPRD, KEA, PhosphoSite, SIGNOR, phosphoELM; PMID 11113134]; Ser276 [HPRD, KEA, PhosphoSite, SIGNOR, phosphoELM; PMID 11113134]; Ser285 [HPRD, KEA, PhosphoSite, SIGNOR, phosphoELM; PMID 11113134, 17570479]
5. Arhgef2: Ser959 [PhosphoSite, SIGNOR; PMID 17488622]
6. Casp8: Ser388 [RLIMS-P, SIGNOR; PMID 20937773]
7. Casp9: Thr163 [REACH, RLIMS-P, SIGNOR; PMID 17466630, 27580936, 16287866]
8. Cdc25b: Ser158 [SIGNOR; PMID 12107172]
9. Cdc7: Thr367 [SIGNOR; PMID 10846177]
10. Ckap2: Thr603 [RLIMS-P, SIGNOR; PMID 19369249]
11. Clip1: Thr286 [SIGNOR; PMID 19687009]
12. Ddx3x: Thr323 [SIGNOR; PMID 16280325]
13. Dnm1l: Ser585 [SIGNOR; PMID 17301055]
14. Ect2: Thr373 [SIGNOR; PMID 16170345]; Thr846 [SIGNOR; PMID 16247472]
15. Fermt1: Ser174 [SIGNOR; PMID 35469017]; Ser176 [SIGNOR; PMID 35469017]; Ser179 [SIGNOR; PMID 35469017]
16. Fermt2: Ser175 [SIGNOR; PMID 35469017]; Ser177 [SIGNOR; PMID 35469017]; Ser180 [SIGNOR; PMID 35469017]; Ser186 [SIGNOR; PMID 35469017]
17. Kat5: Ser86 [HPRD, KEA, SIGNOR; PMID 12468530, 18669648]; Ser90 [HPRD, KEA, SIGNOR; PMID 12468530, 18669648]; Ser119 [HPRD, KEA, PhosphoSite, phosphoELM; PMID 12468530, 18669648]; Ser123 [HPRD, KEA, PhosphoSite, phosphoELM; PMID 12468530, 18669648]
18. Kif22: Thr458 [SIGNOR; PMID 12727876]
19. Kif4: Thr1161 [PhosphoSite, SIGNOR; PMID 29771379]
20. Lats1: Ser612 [SIGNOR; PMID 12372621]
21. Mapk6: Ser683 [SIGNOR; PMID 20236090]; Ser687 [SIGNOR; PMID 20236090]; Ser704 [SIGNOR; PMID 20236090]
22. Mastl: Thr193 [SIGNOR; PMID 22354989]; Thr206 [SIGNOR; PMID 22354989]
23. Mef2c: Ser396 [HPRD, KEA, PhosphoSite, REACH, SIGNOR; PMID 16478538]
24. Myod1: Ser200 [SIGNOR; PMID 14749395, 21902831]
25. Ncoa3: Ser720 [SIGNOR; PMID 22163316]
26. Nde1: Thr191 [PhosphoSite, SIGNOR; PMID 16682949]; Thr215 [HPRD, KEA, PhosphoSite, SIGNOR, Sparser, phosphoELM; PMID 12556484, 18669648, 20068231, 24093049, 16682949]; Thr228 [PhosphoSite, SIGNOR; PMID 16682949]; Thr243 [PhosphoSite, SIGNOR; PMID 16682949]; Thr246 [PhosphoSite, REACH, SIGNOR, Sparser; PMID 24093049, 29930206, 33390896, 16682949]; Ser282 [PhosphoSite, SIGNOR; PMID 16682949]
27. Ndufa12: Thr120 [SIGNOR; PMID 24746669]
28. Ndufb6: Ser29 [SIGNOR; PMID 24746669]
29. Ndufs2: Ser364 [PhosphoSite, SIGNOR; PMID 24746669]
30. Ndufv1: Thr383 [SIGNOR; PMID 24746669]
31. Nme1: Ser120 [SIGNOR; PMID 18234856]
32. Npm1: Thr198 [SIGNOR; PMID 12058066]; Thr232 [SIGNOR; PMID 12058066]; Thr235 [SIGNOR; PMID 12058066]
33. Pbk: Thr9 [HPRD, KEA, PhosphoSite, SIGNOR, phosphoELM; PMID 15541388, 19413330, 20068231]
34. Plec: Thr4539 [SIGNOR; PMID 19709076, 8626512]
35. Rangap1: Thr411 [SIGNOR; PMID 15037602]; Ser430 [SIGNOR; PMID 15037602]; Ser444 [SIGNOR; PMID 15037602]
36. Rgcc: Thr111 [SIGNOR; PMID 11687586]
37. Runx1: Ser21 [SIGNOR; PMID 21059642]
38. Sirt1: Ser532 [SIGNOR; PMID 19107194]
39. Sqstm1: Thr269 [SIGNOR; PMID 20974803]; Thr272 [SIGNOR; PMID 20974803]
40. Srebf1: Ser439 [SIGNOR; PMID 16880739]
41. Tp53bp1: Ser1675 [SIGNOR; PMID 30685087]
42. Tp73: Thr87 [HPRD, KEA, PhosphoSite, REACH, SIGNOR, phosphoELM; PMID 12676926, 15985436, 17620410]
43. Tsc1: Thr417 [SIGNOR; PMID 14551205]; Ser581 [SIGNOR; PMID 14551205]; Thr1044 [SIGNOR; PMID 14551205]
44. Uhrf1: Ser639 [PhosphoSite, SIGNOR; PMID 22411829]
45. Ung: Ser12 [SIGNOR; PMID 18079698]; Ser23 [SIGNOR; PMID 18079698]
46. Usp24: Ser1613 [PhosphoSite, SIGNOR; PMID 27991932]; Ser2044 [PhosphoSite, SIGNOR; PMID 27991932]; Ser2601 [PhosphoSite, SIGNOR; PMID 27991932]
47. Usp9x: Ser2547 [PhosphoSite, REACH, SIGNOR; PMID 32152317]
48. Wee1: Ser123 [SIGNOR; PMID 23051732]
49. Wwtr1: Ser90 [SIGNOR; PMID 26375055]; Thr327 [SIGNOR; PMID 26375055]
50. Yap1: Ser123 [SIGNOR; PMID 26933062]; Ser352 [SIGNOR; PMID 26933062]
51. Zc3hc1: Ser394 [SIGNOR; PMID 17389604]